Clusters of the STRING functional association network
Organism: Kalmanozyma brasiliensis GHG001

Mixed, incl. Sterol transport, and Haemolysin-III related: V5EK63_KALBG, V5ER37_KALBG, V5ERY9_KALBG, V5ESV5_KALBG, V5ETC2_KALBG, V5EW74_KALBG, V5EWF7_KALBG, V5EXT3_KALBG, V5EXW9_KALBG, V5EZJ7_KALBG, V5F296_KALBG, V5F2K9_KALBG, V5GP12_KALBG, V5GRX9_KALBG, V5GU17_KALBG
Maintenance of cell polarity, and Endoplasmic reticulum-plasma membrane tethering: V5ER37_KALBG, V5ETC2_KALBG, V5EXW9_KALBG, V5EZJ7_KALBG, V5GRX9_KALBG, V5GU17_KALBG
Mixed, incl. Haemolysin-III related, and Protein of unknown function DUF3605: V5EK63_KALBG, V5ERY9_KALBG, V5EW74_KALBG, V5EWF7_KALBG, V5EXT3_KALBG, V5F2K9_KALBG, V5GP12_KALBG
Mixed, incl. Linoleic acid metabolism, and Peroxiredoxin-like 2A/B/C: V5E6V0_KALBG, V5EDZ0_KALBG, V5EPB0_KALBG, V5EV96_KALBG, V5EX92_KALBG, V5EY94_KALBG, V5EYI0_KALBG, V5GEJ6_KALBG, V5GF31_KALBG, V5GH12_KALBG
Tricalbin, C2B domain, and Domain of unknown function DUF5923: V5EDZ0_KALBG, V5EPB0_KALBG, V5EV96_KALBG, V5EX92_KALBG, V5GH12_KALBG
Nucleus-vacuole junction, and Transmembrane transporter binding: V5EBZ1_KALBG, V5EDW0_KALBG, V5ELG0_KALBG, V5EU86_KALBG, V5EWK1_KALBG
Mixed, incl. EMC complex, and TRC complex: V5E7M2_KALBG, V5E994_KALBG, V5ECA9_KALBG, V5EEI5_KALBG, V5EK88_KALBG, V5EKG2_KALBG, V5EL03_KALBG, V5ELL2_KALBG, V5ENM5_KALBG, V5ENQ6_KALBG, V5EP77_KALBG, V5EPA5_KALBG, V5EQU1_KALBG, V5EW80_KALBG, V5EWL2_KALBG, GET3, V5F232_KALBG, V5GMI8_KALBG, V5GQD4_KALBG
Mixed, incl. TRC complex, and Meiotic DNA recombinase assembly: V5E7M2_KALBG, V5ECA9_KALBG, V5EL03_KALBG, V5ENM5_KALBG, V5ENQ6_KALBG, V5EQU1_KALBG, V5EWL2_KALBG, GET3, V5GMI8_KALBG, V5GQD4_KALBG
Protein insertion into ER membrane: V5EL03_KALBG, V5ENQ6_KALBG, V5EQU1_KALBG, GET3, V5GMI8_KALBG
Mixed, incl. COPII-mediated vesicle transport, and AH/BAR domain superfamily: V5E3G5_KALBG, V5E4X5_KALBG, V5E5F9_KALBG, V5E6A0_KALBG, V5E729_KALBG, V5E7I0_KALBG, V5E7Y2_KALBG, V5E8K1_KALBG, V5EA98_KALBG, V5ECK4_KALBG, V5ECL7_KALBG, V5EEI0_KALBG, V5EFR1_KALBG, V5EGM5_KALBG, V5EKH2_KALBG, V5EL25_KALBG, V5ELC7_KALBG, V5ELE4_KALBG, V5ELQ3_KALBG, V5EQ56_KALBG, V5ERZ6_KALBG, V5ES91_KALBG, V5ES97_KALBG, V5ET27_KALBG, V5ET59_KALBG, V5ETA0_KALBG, V5ETG9_KALBG, V5ETH9_KALBG, V5EUQ8_KALBG, V5EUU1_KALBG, V5EVR3_KALBG, V5EW92_KALBG, V5EWE3_KALBG, V5EX00_KALBG, V5EX71_KALBG, V5EX98_KALBG, V5EXF6_KALBG, V5EXF9_KALBG, V5EXW0_KALBG, V5EZ19_KALBG, V5EZU8_KALBG, V5F2T2_KALBG, V5GFW7_KALBG, V5GHA8_KALBG, V5GIG9_KALBG, V5GL30_KALBG, V5GPC4_KALBG, V5GPS2_KALBG, V5GQC4_KALBG, V5GW06_KALBG
Mixed, incl. ER to Golgi transport vesicle membrane, and DDHD domain: V5E3G5_KALBG, V5E4X5_KALBG, V5E5F9_KALBG, V5E6A0_KALBG, V5E729_KALBG, V5E7I0_KALBG, V5E7Y2_KALBG, V5E8K1_KALBG, V5ECL7_KALBG, V5EEI0_KALBG, V5EFR1_KALBG, V5EKH2_KALBG, V5EL25_KALBG, V5ELC7_KALBG, V5ELQ3_KALBG, V5EQ56_KALBG, V5ERZ6_KALBG, V5ES91_KALBG, V5ET27_KALBG, V5ET59_KALBG, V5ETA0_KALBG, V5ETG9_KALBG, V5ETH9_KALBG, V5EUQ8_KALBG, V5EUU1_KALBG, V5EVR3_KALBG, V5EW92_KALBG, V5EWE3_KALBG, V5EX00_KALBG, V5EX71_KALBG, V5EX98_KALBG, V5EXF6_KALBG, V5EZ19_KALBG, V5F2T2_KALBG, V5GFW7_KALBG, V5GHA8_KALBG, V5GIG9_KALBG, V5GL30_KALBG, V5GPC4_KALBG, V5GQC4_KALBG, V5GW06_KALBG
EMC complex: V5EEI5_KALBG, V5EK88_KALBG, V5EKG2_KALBG, V5ELL2_KALBG, V5EW80_KALBG
Mixed, incl. ER to Golgi transport vesicle membrane, and DDHD domain: V5E4X5_KALBG, V5E5F9_KALBG, V5E6A0_KALBG, V5E729_KALBG, V5E7Y2_KALBG, V5E8K1_KALBG, V5ECL7_KALBG, V5EEI0_KALBG, V5EFR1_KALBG, V5EL25_KALBG, V5ELC7_KALBG, V5ELQ3_KALBG, V5EQ56_KALBG, V5ERZ6_KALBG, V5ET27_KALBG, V5ET59_KALBG, V5ETA0_KALBG, V5ETG9_KALBG, V5ETH9_KALBG, V5EUQ8_KALBG, V5EUU1_KALBG, V5EVR3_KALBG, V5EW92_KALBG, V5EWE3_KALBG, V5EX00_KALBG, V5EX71_KALBG, V5EX98_KALBG, V5EXF6_KALBG, V5F2T2_KALBG, V5GFW7_KALBG, V5GHA8_KALBG, V5GIG9_KALBG, V5GL30_KALBG, V5GQC4_KALBG, V5GW06_KALBG
Mixed, incl. Response to hypoxia, and S-adenosylmethionine cycle: V5EP27_KALBG, V5EPK8_KALBG, V5ERS0_KALBG, V5EWP1_KALBG, V5GF89_KALBG, V5GGH3_KALBG
Gluconeogenesis, and Periplasmic space: V5E3W2_KALBG, V5E4P7_KALBG, V5E8L2_KALBG, V5E8L9_KALBG, V5EAY5_KALBG, V5EBB1_KALBG, V5EBT8_KALBG, V5EBX0_KALBG, V5EG73_KALBG, V5EHC3_KALBG, V5EIS9_KALBG, V5EJ84_KALBG, V5EKP0_KALBG, V5EP22_KALBG, V5EPY5_KALBG, V5EQH1_KALBG, V5ESJ4_KALBG, V5ETP8_KALBG, V5ETV0_KALBG, V5EX59_KALBG, V5F019_KALBG, V5F061_KALBG, V5F0D2_KALBG, V5F0M3_KALBG, V5F1F5_KALBG, V5GNH4_KALBG, V5GPR5_KALBG, V5GQL2_KALBG, V5GTR1_KALBG
Monobactam biosynthesis, and Gluconeogenesis: V5E4P7_KALBG, V5E8L2_KALBG, V5E8L9_KALBG, V5EAY5_KALBG, V5EBT8_KALBG, V5EBX0_KALBG, V5EG73_KALBG, V5EHC3_KALBG, V5EIS9_KALBG, V5EJ84_KALBG, V5ETP8_KALBG, V5ETV0_KALBG, V5F019_KALBG, V5F061_KALBG, V5F0D2_KALBG, V5F0M3_KALBG, V5GNH4_KALBG, V5GPR5_KALBG, V5GQL2_KALBG, V5GTR1_KALBG
Monobactam biosynthesis, and Bacterial exopeptidase dimerisation domain: V5E8L9_KALBG, V5EAY5_KALBG, V5EBT8_KALBG, V5EBX0_KALBG, V5EG73_KALBG, V5EHC3_KALBG, V5EIS9_KALBG, V5ETV0_KALBG, V5F019_KALBG, V5F061_KALBG, V5F0D2_KALBG, V5F0M3_KALBG, V5GNH4_KALBG, V5GPR5_KALBG, V5GQL2_KALBG
Monobactam biosynthesis, and Gluconeogenesis: V5E8L9_KALBG, V5EAY5_KALBG, V5EBT8_KALBG, V5EG73_KALBG, V5EHC3_KALBG, V5ETV0_KALBG, V5F019_KALBG, V5F0D2_KALBG, V5GPR5_KALBG, V5GQL2_KALBG
Monobactam biosynthesis, and Gluconeogenesis: V5EAY5_KALBG, V5EHC3_KALBG, V5F019_KALBG, V5F0D2_KALBG, V5GQL2_KALBG
Mixed, incl. COPII vesicle coat, and DDHD domain: V5E5F9_KALBG, V5E6A0_KALBG, V5E8K1_KALBG, V5ECL7_KALBG, V5ELQ3_KALBG, V5EQ56_KALBG, V5ET27_KALBG, V5ET59_KALBG, V5ETG9_KALBG, V5EUQ8_KALBG, V5EW92_KALBG, V5EX71_KALBG, V5EXF6_KALBG, V5GIG9_KALBG, V5GQC4_KALBG
Periplasmic space, and Signal: V5E4P7_KALBG, V5E8L2_KALBG, V5EJ84_KALBG, V5ETP8_KALBG, V5GTR1_KALBG
Uncharacterized: V5EKP0_KALBG, V5EP22_KALBG, V5EQH1_KALBG, V5ESJ4_KALBG, V5EX59_KALBG
Mixed, incl. Rescue of stalled ribosome, and GYF domain: V5E766_KALBG, V5E7G5_KALBG, V5E7U6_KALBG, V5EBM8_KALBG, V5EGL5_KALBG, V5EJ09_KALBG, V5EP20_KALBG, V5EPG3_KALBG, V5EW94_KALBG, V5EWD8_KALBG, V5EWE9_KALBG, V5EZ61_KALBG, V5EZI6_KALBG, V5F1N0_KALBG, V5GNF7_KALBG, V5GQI5_KALBG, V5GQJ6_KALBG, V5GVP1_KALBG
Mixed, incl. PX domain-containing protein YPR097W-like, and snRNP binding: V5E7G5_KALBG, V5EZ61_KALBG, V5GNF7_KALBG, V5GQJ6_KALBG, V5GVP1_KALBG
COPII vesicle coat, and Vesicle coating: V5E5F9_KALBG, V5E8K1_KALBG, V5ELQ3_KALBG, V5EQ56_KALBG, V5ET59_KALBG, V5EUQ8_KALBG, V5EW92_KALBG, V5EX71_KALBG, V5GIG9_KALBG, V5GQC4_KALBG
Mixed, incl. Rescue of stalled ribosome, and GYF domain: V5EJ09_KALBG, V5EP20_KALBG, V5EPG3_KALBG, V5EW94_KALBG, V5EWE9_KALBG, V5EZI6_KALBG, V5F1N0_KALBG
Mixed, incl. MT-A70-like, and YTH domain: V5E304_KALBG, V5E5G9_KALBG, V5E6M5_KALBG, V5EGQ4_KALBG, V5EJ45_KALBG, V5ELN8_KALBG, V5ENQ2_KALBG, V5EWK2_KALBG, V5GGY9_KALBG, V5GL81_KALBG, V5GU76_KALBG
Mixed, incl. Flavin reductase like domain, and Histone arginine methylation: V5EGQ4_KALBG, V5EJ45_KALBG, V5ELN8_KALBG, V5ENQ2_KALBG, V5EWK2_KALBG, V5GU76_KALBG
MT-A70-like, and YTH domain: V5E304_KALBG, V5E5G9_KALBG, V5E6M5_KALBG, V5GGY9_KALBG, V5GL81_KALBG
COPII vesicle coat: V5EQ56_KALBG, V5EUQ8_KALBG, V5EW92_KALBG, V5GIG9_KALBG, V5GQC4_KALBG
Mixed, incl. Transition metal ion transport, and Phospholipid transport: V5E3X1_KALBG, V5E668_KALBG, V5E7S0_KALBG, MMM1, V5E9P1_KALBG, V5EA68_KALBG, V5EBV0_KALBG, V5ECV8_KALBG, V5EGQ0_KALBG, V5EGQ9_KALBG, V5EHZ6_KALBG, V5EM21_KALBG, V5EMK6_KALBG, V5EPZ6_KALBG, V5EQB9_KALBG, V5EQJ0_KALBG, V5EQT1_KALBG, V5ER02_KALBG, V5ERW6_KALBG, V5ETI2_KALBG, V5EUD8_KALBG, V5EUR3_KALBG, MDM34, V5EWI4_KALBG, V5EWM8_KALBG, V5EWN5_KALBG, V5EWW7_KALBG, V5EWX2_KALBG, V5EXX6_KALBG, V5EY51_KALBG, EFM4, V5EZ13_KALBG, V5F072_KALBG, V5F0L4_KALBG, V5F1C8_KALBG, V5F2T9_KALBG, V5GF14_KALBG, V5GH91_KALBG, V5GIS9_KALBG, V5GM32_KALBG, V5GMH8_KALBG, V5GN77_KALBG, MDM12, V5GPB9_KALBG, V5GR40_KALBG, V5GT26_KALBG, V5GU52_KALBG, V5GV01_KALBG
Transition metal ion transport, and Cupredoxin: V5E7S0_KALBG, V5E9P1_KALBG, V5EA68_KALBG, V5EBV0_KALBG, V5EGQ9_KALBG, V5EHZ6_KALBG, V5EMK6_KALBG, V5EPZ6_KALBG, V5EQJ0_KALBG, V5ERW6_KALBG, V5ETI2_KALBG, V5EUD8_KALBG, V5EWI4_KALBG, V5EWM8_KALBG, V5EWW7_KALBG, V5EXX6_KALBG, V5EZ13_KALBG, V5F072_KALBG, V5F0L4_KALBG, V5F1C8_KALBG, V5F2T9_KALBG, V5GF14_KALBG, V5GIS9_KALBG, V5GN77_KALBG, V5GPB9_KALBG, V5GT26_KALBG, V5GV01_KALBG
Mixed, incl. Copper ion transport, and Cupredoxin: V5EBV0_KALBG, V5EGQ9_KALBG, V5EHZ6_KALBG, V5EMK6_KALBG, V5EPZ6_KALBG, V5ERW6_KALBG, V5EUD8_KALBG, V5EWI4_KALBG, V5EXX6_KALBG, V5F072_KALBG, V5F0L4_KALBG, V5F1C8_KALBG, V5GF14_KALBG, V5GIS9_KALBG, V5GPB9_KALBG, V5GT26_KALBG, V5GV01_KALBG
Mixed, incl. Copper ion binding, and Basal part of cell: V5EBV0_KALBG, V5EMK6_KALBG, V5EPZ6_KALBG, V5ERW6_KALBG, V5EUD8_KALBG, V5EWI4_KALBG, V5EXX6_KALBG, V5F072_KALBG, V5F0L4_KALBG, V5GF14_KALBG, V5GPB9_KALBG, V5GT26_KALBG
Cupredoxin, and Basal part of cell: V5EBV0_KALBG, V5EPZ6_KALBG, V5ERW6_KALBG, V5EUD8_KALBG, V5EXX6_KALBG, V5F072_KALBG
Cation efflux family, and Manganese ion homeostasis: V5E7S0_KALBG, V5E9P1_KALBG, V5EA68_KALBG, V5EQJ0_KALBG, V5ETI2_KALBG, V5EWM8_KALBG, V5EWW7_KALBG, V5EZ13_KALBG, V5F2T9_KALBG, V5GN77_KALBG
Cation efflux family: V5EQJ0_KALBG, V5EWM8_KALBG, V5EWW7_KALBG, V5F2T9_KALBG, V5GN77_KALBG
Mixed, incl. Phospholipid transport, and N-acylethanolamine metabolic process: V5E668_KALBG, MMM1, V5ECV8_KALBG, V5EGQ0_KALBG, V5EM21_KALBG, V5EQB9_KALBG, V5EQT1_KALBG, V5ER02_KALBG, V5EUR3_KALBG, MDM34, V5EWX2_KALBG, V5EY51_KALBG, EFM4, V5GH91_KALBG, V5GM32_KALBG, V5GMH8_KALBG, MDM12, V5GR40_KALBG, V5GU52_KALBG
Mixed, incl. N-acylethanolamine metabolic process, and ERMES complex: V5E668_KALBG, MMM1, V5EGQ0_KALBG, V5EM21_KALBG, V5EQB9_KALBG, V5ER02_KALBG, MDM34, V5EY51_KALBG, EFM4, V5GH91_KALBG, V5GMH8_KALBG, MDM12
ERMES complex, and Zinc ion import across plasma membrane: MMM1, V5EGQ0_KALBG, V5ER02_KALBG, MDM34, V5GH91_KALBG, MDM12
